# Phytohormone action > brassinosteroid > perception and signal transduction > receptor complex > receptor kinase inhibitor (BKI)

Organism: Chenopodium quinoa
Source: MapMan bin assignment (MapMan store resource 546)

Genes assigned to this bin (2):
- aur62022419-ra
- aur62042173-ra

Identifier: 11.3.2.1.3
Parent bin: Phytohormone action > brassinosteroid > perception and signal transduction > receptor complex
